One subsystem of EMBL GEMs Milkweed yellows phytoplasma str MW1, a genome-scale metabolic model of Milkweed yellows phytoplasma str MW1: 102 reactions and 8 genes.
The model file names no subsystems; reactions are grouped by the subsystem or pathway that their identifiers have in BiGG, VMH, KEGG or MetaCyc, so a group may be only a fragment of its pathway.

1. Acyl-(acyl carrier protein):phosphate acyltransferase (C12:0)
   Dodecanoyl-ACP (n-C12:0ACP) + H+ + Phosphate -> Acyl carrier protein + Dodecanoly-phosphate (n-C12:0)  (cytosol)

2. Acyl-phosphate:glycerol-3-phosphate acyltransferase (C12:0)
   Dodecanoly-phosphate (n-C12:0) + Glycerol 3-phosphate -> 1-dodecanoyl-sn-glycerol 3-phosphate + H+ + Phosphate  (cytosol)
   Genes: WP_017192269.1

3. 1-tetradecanoyl-sn-glycerol 3-phosphate O-acyltransferase (n-C12:0), EC 2.3.1.51
   1-dodecanoyl-sn-glycerol 3-phosphate + Dodecanoyl-ACP (n-C12:0ACP) -> Acyl carrier protein + 1,2-didodecanoyl-sn-glycerol 3-phosphate  (cytosol)
   Genes: WP_017192085.1

4. CDP-diacylglycerol synthetase (n-C12:0), EC 2.7.7.41
   CTP + H+ + 1,2-didodecanoyl-sn-glycerol 3-phosphate -> CDP-1,2-didodecanoylglycerol + Diphosphate  (cytosol)
   Genes: WP_017192170.1 or WP_017192336.1

5. Phosphatidylglycerol synthase (n-C12:0), EC 2.7.8.5
   CDP-1,2-didodecanoylglycerol + Glycerol 3-phosphate -> CMP + H+ + Phosphatidylglycerophosphate (didodecanoyl, n-C12:0)  (cytosol)
   Genes: WP_017192278.1

6. Phosphatidylserine syntase (n-C12:0), EC 2.7.8.8
   CDP-1,2-didodecanoylglycerol + L-Serine -> CMP + H+ + Phosphatidylserine (didodecanoyl, n-C12:0)  (cytosol)

7. Phosphatidylserine decarboxylase (n-C12:0), EC 4.1.1.65
   H+ + Phosphatidylserine (didodecanoyl, n-C12:0) -> CO2 + Phosphatidylethanolamine (didodecanoyl, n-C12:0)  (cytosol)
   Genes: WP_017192206.1

8. Acyl-(acyl carrier protein):phosphate acyltransferase (C14:0)
   H+ + Myristoyl-ACP (n-C14:0ACP) + Phosphate -> Acyl carrier protein + Tetradecanoyl-phosphate (n-C14:0)  (cytosol)

9. Acyl-phosphate:glycerol-3-phosphate acyltransferase (C14:0)
   Glycerol 3-phosphate + Tetradecanoyl-phosphate (n-C14:0) -> 1-tetradecanoyl-sn-glycerol 3-phosphate + H+ + Phosphate  (cytosol)
   Genes: WP_017192269.1

10. 1-tetradecanoyl-sn-glycerol 3-phosphate O-acyltransferase (n-C14:0), EC 2.3.1.51
   1-tetradecanoyl-sn-glycerol 3-phosphate + Myristoyl-ACP (n-C14:0ACP) -> Acyl carrier protein + 1,2-ditetradecanoyl-sn-glycerol 3-phosphate  (cytosol)
   Genes: WP_017192085.1

11. CDP-diacylglycerol synthetase (n-C14:0), EC 2.7.7.41
   CTP + H+ + 1,2-ditetradecanoyl-sn-glycerol 3-phosphate -> CDP-1,2-ditetradecanoylglycerol + Diphosphate  (cytosol)
   Genes: WP_017192170.1 or WP_017192336.1

12. Phosphatidylglycerol synthase (n-C14:0)
   CDP-1,2-ditetradecanoylglycerol + Glycerol 3-phosphate -> CMP + H+ + Phosphatidylglycerophosphate (ditetradecanoyl, n-C14:0)  (cytosol)
   Genes: WP_017192278.1

13. Phosphatidylserine syntase (n-C14:0)
   CDP-1,2-ditetradecanoylglycerol + L-Serine -> CMP + H+ + Phosphatidylserine (ditetradecanoyl, n-C14:0)  (cytosol)

14. Phosphatidylserine decarboxylase (n-C14:0)
   H+ + Phosphatidylserine (ditetradecanoyl, n-C14:0) -> CO2 + Phosphatidylethanolamine (ditetradecanoyl, n-C14:0)  (cytosol)
   Genes: WP_017192206.1

15. Acyl-(acyl carrier protein):phosphate acyltransferase (C14:1)
   H+ + Phosphate + Cis-tetradec-7-enoyl-[acyl-carrier protein] (n-C14:1) -> Acyl carrier protein + Tetradecanoyl-phosphate (n-C14:1)  (cytosol)

16. Acyl-phosphate:glycerol-3-phosphate acyltransferase (C14:1)
   Glycerol 3-phosphate + Tetradecanoyl-phosphate (n-C14:1) -> 1-tetradec-7-enoyl-sn-glycerol 3-phosphate + H+ + Phosphate  (cytosol)
   Genes: WP_017192269.1

17. 1-tetradec-7-enoyl-sn-glycerol 3-phosphate O-acyltransferase (n-C14:1), EC 2.3.1.51
   1-tetradec-7-enoyl-sn-glycerol 3-phosphate + Cis-tetradec-7-enoyl-[acyl-carrier protein] (n-C14:1) -> Acyl carrier protein + 1,2-ditetradec-7-enoyl-sn-glycerol 3-phosphate  (cytosol)

18. CDP-diacylglycerol synthetase (n-C14:1), EC 2.7.7.41
   CTP + H+ + 1,2-ditetradec-7-enoyl-sn-glycerol 3-phosphate -> CDP-1,2-ditetradec-7-enoylglycerol + Diphosphate  (cytosol)
   Genes: WP_017192336.1

19. Phosphatidylglycerol synthase (n-C14:1)
   CDP-1,2-ditetradec-7-enoylglycerol + Glycerol 3-phosphate -> CMP + H+ + Phosphatidylglycerophosphate (ditetradec-7-enoyl, n-C14:1)  (cytosol)

20. Diacylglycerol kinase (n-C14:1)
   1,2-Diacyl-sn-glycerol (ditetradec-7-enoyl, n-C14:1) + ATP -> ADP + H+ + 1,2-ditetradec-7-enoyl-sn-glycerol 3-phosphate  (cytosol)

21. Lysophospholipase L2 (2-acylglycerophosphotidate, n-C12:0), EC 3.1.1.5
   2-dodecanoyl-sn-glycerol 3-phosphate + H2O -> Dodecanoate (n-C12:0) + Glycerol 3-phosphate + 2 H+  (cytosol)
   Genes: WP_017192303.1

22. 2-acyl-glycerophospho-glycerol acyltransferase (n-C12:0)
   2-Acyl-sn-glycero-3-phosphoglycerol (n-C12:0) + ATP + Dodecanoate (n-C12:0) -> AMP + Phosphatidylglycerol (didodecanoyl, n-C12:0) + Diphosphate  (cytosol)

23. Glycerol-3-phosphate acyltransferase (C16:0), EC 2.3.1.15
   Glycerol 3-phosphate + Palmitoyl-ACP (n-C16:0ACP) -> 1-hexadecanoyl-sn-glycerol 3-phosphate + Acyl carrier protein  (cytosol)
   Genes: WP_017192269.1

24. 1-hexadecanoyl-sn-glycerol 3-phosphate O-acyltransferase (n-C16:0), EC 2.3.1.51
   1-hexadecanoyl-sn-glycerol 3-phosphate + Palmitoyl-ACP (n-C16:0ACP) -> Acyl carrier protein + 1,2-dihexadecanoyl-sn-glycerol 3-phosphate  (cytosol)
   Genes: WP_017192085.1

25. CDP-diacylglycerol synthetase (n-C16:0), EC 2.7.7.41
   CTP + H+ + 1,2-dihexadecanoyl-sn-glycerol 3-phosphate -> CDP-1,2-dihexadecanoylglycerol + Diphosphate  (cytosol)
   Genes: WP_017192170.1 or WP_017192336.1

26. Phosphatidylglycerol synthase (n-C16:0), EC 2.7.8.5
   CDP-1,2-dihexadecanoylglycerol + Glycerol 3-phosphate -> CMP + H+ + Phosphatidylglycerophosphate (dihexadecanoyl, n-C16:0)  (cytosol)
   Genes: WP_017192278.1

27. Phosphatidylserine syntase (n-C16:0), EC 2.7.8.8
   CDP-1,2-dihexadecanoylglycerol + L-Serine -> CMP + H+ + Phosphatidylserine (dihexadecanoyl, n-C16:0)  (cytosol)

28. Phosphatidylserine decarboxylase (n-C16:0), EC 4.1.1.65
   H+ + Phosphatidylserine (dihexadecanoyl, n-C16:0) -> CO2 + Phosphatidylethanolamine (dihexadecanoyl, n-C16:0)  (cytosol)
   Genes: WP_017192206.1

29. Glycerol-3-phosphate acyltransferase (C16:1), EC 2.3.1.15
   Glycerol 3-phosphate + Cis-hexadec-9-enoyl-[acyl-carrier protein] (n-C16:1) -> 1-hexadec-9-enoyl-sn-glycerol 3-phosphate + Acyl carrier protein  (cytosol)
   Genes: WP_017192269.1

30. 1-hexadec-7-enoyl-sn-glycerol 3-phosphate O-acyltransferase (n-C16:1), EC 2.3.1.51
   1-hexadec-9-enoyl-sn-glycerol 3-phosphate + Cis-hexadec-9-enoyl-[acyl-carrier protein] (n-C16:1) -> Acyl carrier protein + 1,2-dihexadec-9-enoyl-sn-glycerol 3-phosphate  (cytosol)
   Genes: WP_017192085.1

31. CDP-diacylglycerol synthetase (n-C16:1), EC 2.7.7.41
   CTP + H+ + 1,2-dihexadec-9-enoyl-sn-glycerol 3-phosphate -> CDP-1,2-dihexadec-9-enoylglycerol + Diphosphate  (cytosol)
   Genes: WP_017192170.1 or WP_017192336.1

32. Phosphatidylglycerol synthase (n-C16:1), EC 2.7.8.5
   CDP-1,2-dihexadec-9-enoylglycerol + Glycerol 3-phosphate -> CMP + H+ + Phosphatidylglycerophosphate (dihexadec-9-enoyl, n-C16:1)  (cytosol)
   Genes: WP_017192278.1

33. Phosphatidylglycerol phosphate phosphatase (n-C16:1), EC 3.1.3.27
   H2O + Phosphatidylglycerophosphate (dihexadec-9-enoyl, n-C16:1) -> Phosphatidylglycerol (dihexadec-9-enoyl, n-C16:1) + Phosphate  (cytosol)

34. Phosphatidylserine syntase (n-C16:1), EC 2.7.8.8
   CDP-1,2-dihexadec-9-enoylglycerol + L-Serine -> CMP + H+ + Phosphatidylserine (dihexadec-9-enoyl, n-C16:1)  (cytosol)

35. Phosphatidylserine decarboxylase (n-C16:1), EC 4.1.1.65
   H+ + Phosphatidylserine (dihexadec-9-enoyl, n-C16:1) -> CO2 + Phosphatidylethanolamine (dihexadec-9enoyl, n-C16:1)  (cytosol)
   Genes: WP_017192206.1

36. Glycerol-3-phosphate acyltransferase (C18:0), EC 2.3.1.15
   Glycerol 3-phosphate + Octadecanoyl-ACP (n-C18:0ACP) -> 1-octadecanoyl-sn-glycerol 3-phosphate + Acyl carrier protein  (cytosol)
   Genes: WP_017192269.1

37. 1-octadecanoyl-sn-glycerol 3-phosphate O-acyltransferase (n-C18:0), EC 2.3.1.51
   1-octadecanoyl-sn-glycerol 3-phosphate + Octadecanoyl-ACP (n-C18:0ACP) -> Acyl carrier protein + 1,2-dioctadecanoyl-sn-glycerol 3-phosphate  (cytosol)
   Genes: WP_017192085.1

38. CDP-diacylglycerol synthetase (n-C18:0), EC 2.7.7.41
   CTP + H+ + 1,2-dioctadecanoyl-sn-glycerol 3-phosphate -> CDP-1,2-dioctadecanoylglycerol + Diphosphate  (cytosol)
   Genes: WP_017192170.1 or WP_017192336.1

39. Phosphatidylglycerol synthase (n-C18:0), EC 2.7.8.5
   CDP-1,2-dioctadecanoylglycerol + Glycerol 3-phosphate -> CMP + H+ + Phosphatidylglycerophosphate (dioctadecanoyl, n-C18:0)  (cytosol)
   Genes: WP_017192278.1

40. Phosphatidylserine syntase (n-C18:0), EC 2.7.8.8
   CDP-1,2-dioctadecanoylglycerol + L-Serine -> CMP + H+ + Phosphatidylserine (dioctadecanoyl, n-C18:0)  (cytosol)

41. Phosphatidylserine decarboxylase (n-C18:0), EC 4.1.1.65
   H+ + Phosphatidylserine (dioctadecanoyl, n-C18:0) -> CO2 + Phosphatidylethanolamine (dioctadecanoyl, n-C18:0)  (cytosol)
   Genes: WP_017192206.1

42. Glycerol-3-phosphate acyltransferase (C18:1), EC 2.3.1.15
   Glycerol 3-phosphate + Cis-octadec-11-enoyl-[acyl-carrier protein] (n-C18:1) -> 1-octadec-11-enoyl-sn-glycerol 3-phosphate + Acyl carrier protein  (cytosol)
   Genes: WP_017192269.1

43. 1-octadec-7-enoyl-sn-glycerol 3-phosphate O-acyltransferase (n-C18:1), EC 2.3.1.51
   1-octadec-11-enoyl-sn-glycerol 3-phosphate + Cis-octadec-11-enoyl-[acyl-carrier protein] (n-C18:1) -> Acyl carrier protein + 1,2-dioctadec-11-enoyl-sn-glycerol 3-phosphate  (cytosol)
   Genes: WP_017192085.1

44. CDP-diacylglycerol synthetase (n-C18:1), EC 2.7.7.41
   CTP + H+ + 1,2-dioctadec-11-enoyl-sn-glycerol 3-phosphate -> CDP-1,2-dioctadec-11-enoylglycerol + Diphosphate  (cytosol)
   Genes: WP_017192170.1 or WP_017192336.1

45. Phosphatidylglycerol synthase (n-C18:1), EC 2.7.8.5
   CDP-1,2-dioctadec-11-enoylglycerol + Glycerol 3-phosphate -> CMP + H+ + Phosphatidylglycerophosphate (dioctadec-11-enoyl, n-C18:1)  (cytosol)
   Genes: WP_017192278.1

46. Phosphatidylglycerol phosphate phosphatase (n-C18:1), EC 3.1.3.27
   H2O + Phosphatidylglycerophosphate (dioctadec-11-enoyl, n-C18:1) -> Phosphatidylglycerol (dioctadec-11-enoyl, n-C18:1) + Phosphate  (cytosol)

47. Phosphatidylserine syntase (n-C18:1), EC 2.7.8.8
   CDP-1,2-dioctadec-11-enoylglycerol + L-Serine -> CMP + H+ + Phosphatidylserine (dioctadec-11-enoyl, n-C18:1)  (cytosol)

48. Phosphatidylserine decarboxylase (n-C18:1), EC 4.1.1.65
   H+ + Phosphatidylserine (dioctadec-11-enoyl, n-C18:1) -> CO2 + Phosphatidylethanolamine (dioctadec-11-enoyl, n-C18:1)  (cytosol)
   Genes: WP_017192206.1

49. Glycerol-3-phosphate dehydrogenase (NAD), EC 1.1.1.94
   Glycerol 3-phosphate + NAD+ <-> Dihydroxyacetone phosphate + H+ + NADH  (cytosol)
   Genes: WP_017192406.1

50. Lysophospholipase L2 (2-acylglycerophosphotidate, n-C14:0), EC 3.1.1.5
   2-tetradecanoyl-sn-glycerol 3-phosphate + H2O -> Glycerol 3-phosphate + 2 H+ + Tetradecanoate (n-C14:0)  (cytosol)
   Genes: WP_017192303.1

51. 2-acyl-glycerophospho-glycerol acyltransferase (n-C14:0)
   2-Acyl-sn-glycero-3-phosphoglycerol (n-C14:0) + ATP + Tetradecanoate (n-C14:0) -> AMP + Phosphatidylglycerol (ditetradecanoyl, n-C14:0) + Diphosphate  (cytosol)

52. Lysophospholipase L2 (2-acylglycerophosphotidate, n-C16:0), EC 3.1.1.5
   2-hexadecanoyl-sn-glycerol 3-phosphate + H2O -> Glycerol 3-phosphate + 2 H+ + Hexadecanoate (n-C16:0)  (cytosol)
   Genes: WP_017192303.1

53. 2-acyl-glycerophospho-glycerol acyltransferase (n-C16:0)
   2-Acyl-sn-glycero-3-phosphoglycerol (n-C16:0) + ATP + Hexadecanoate (n-C16:0) -> AMP + Phosphatidylglycerol (dihexadecanoyl, n-C16:0) + Diphosphate  (cytosol)

54. Lysophospholipase L2 (2-acylglycerophosphotidate, n-C16:1)
   2-hexadec-9-enoyl-sn-glycerol 3-phosphate + H2O -> Glycerol 3-phosphate + 2 H+ + Hexadecenoate (n-C16:1)  (cytosol)
   Genes: WP_017192303.1

55. Lysophospholipase L2 (2-acylglycerophosphotidate, n-C18:0), EC 3.1.1.5
   2-octadecanoyl-sn-glycerol 3-phosphate + H2O -> Glycerol 3-phosphate + 2 H+ + Octadecanoate (n-C18:0)  (cytosol)
   Genes: WP_017192303.1

56. 2-acyl-glycerophospho-glycerol acyltransferase (n-C18:0)
   2-Acyl-sn-glycero-3-phosphoglycerol (n-C18:0) + ATP + Octadecanoate (n-C18:0) -> AMP + Phosphatidylglycerol (dioctadecanoyl, n-C18:0) + Diphosphate  (cytosol)

57. Lysophospholipase L2 (2-acylglycerophosphotidate, n-C18:1)
   2-octadec-11-enoyl-sn-glycerol 3-phosphate + H2O -> Glycerol 3-phosphate + 2 H+ + Octadecenoate (n-C18:1)  (cytosol)
   Genes: WP_017192303.1

58. Lysophospholipase L2 (2-acylglycerophosphoethanolamine, n-C12:0)
   2-Acyl-sn-glycero-3-phosphoethanolamine (n-C12:0) + H2O -> Dodecanoate (n-C12:0) + Sn-Glycero-3-phosphoethanolamine + H+  (cytosol)
   Genes: WP_017192303.1

59. Glycerophosphodiester phosphodiesterase (Glycerophosphoethanolamine), EC 3.1.4.46
   Sn-Glycero-3-phosphoethanolamine + H2O -> Ethanolamine + Glycerol 3-phosphate + H+  (cytosol)

60. Lysophospholipase L2 (2-acylglycerophosphoethanolamine, n-C14:0)
   2-Acyl-sn-glycero-3-phosphoethanolamine (n-C14:0) + H2O -> Sn-Glycero-3-phosphoethanolamine + H+ + Tetradecanoate (n-C14:0)  (cytosol)
   Genes: WP_017192303.1

61. Lysophospholipase L2 (2-acylglycerophosphoethanolamine, n-C16:0), EC 3.1.1.5
   2-Acyl-sn-glycero-3-phosphoethanolamine (n-C16:0) + H2O -> Sn-Glycero-3-phosphoethanolamine + H+ + Hexadecanoate (n-C16:0)  (cytosol)
   Genes: WP_017192303.1

62. Lysophospholipase L2 (2-acylglycerophosphoethanolamine, n-C16:1)
   2-Acyl-sn-glycero-3-phosphoethanolamine (n-C16:1) + H2O -> Sn-Glycero-3-phosphoethanolamine + H+ + Hexadecenoate (n-C16:1)  (cytosol)
   Genes: WP_017192303.1

63. Lysophospholipase L2 (2-acylglycerophosphoethanolamine, n-C18:0), EC 3.1.1.5
   2-Acyl-sn-glycero-3-phosphoethanolamine (n-C18:0) + H2O -> Sn-Glycero-3-phosphoethanolamine + H+ + Octadecanoate (n-C18:0)  (cytosol)
   Genes: WP_017192303.1

64. Lysophospholipase L2 (2-acylglycerophosphoethanolamine, n-C18:1)
   2-Acyl-sn-glycero-3-phosphoethanolamine (n-C18:1) + H2O -> Sn-Glycero-3-phosphoethanolamine + H+ + Octadecenoate (n-C18:1)  (cytosol)
   Genes: WP_017192303.1

65. Lysophospholipase L2 (2-acylglycerophosphoglycerol, n-C12:0)
   2-Acyl-sn-glycero-3-phosphoglycerol (n-C12:0) + H2O -> Dodecanoate (n-C12:0) + Glycerophosphoglycerol + H+  (cytosol)
   Genes: WP_017192303.1

66. Glycerophosphodiester phosphodiesterase (Glycerophosphoglycerol), EC 3.1.4.46
   Glycerophosphoglycerol + H2O -> Glycerol + Glycerol 3-phosphate + H+  (cytosol)

67. Lysophospholipase L2 (2-acylglycerophosphoglycerol, n-C14:0)
   2-Acyl-sn-glycero-3-phosphoglycerol (n-C14:0) + H2O -> Glycerophosphoglycerol + H+ + Tetradecanoate (n-C14:0)  (cytosol)
   Genes: WP_017192303.1

68. Lysophospholipase L2 (2-acylglycerophosphoglycerol, n-C14:1)
   2-Acyl-sn-glycero-3-phosphoglycerol (n-C14:1) + H2O -> Glycerophosphoglycerol + H+ + Tetradecenoate (n-C14:1)  (cytosol)
   Genes: WP_017192303.1

69. 2-acyl-glycerophospho-ethanolamine acyltransferase (n-C14:1)
   2-Acyl-sn-glycero-3-phosphoethanolamine (n-C14:1) + ATP + Tetradecenoate (n-C14:1) -> AMP + Phosphatidylethanolamine (ditetradec-7-enoyl, n-C14:1) + Diphosphate  (cytosol)

70. 2-acyl-glycerophospho-glycerol acyltransferase (n-C14:1)
   2-Acyl-sn-glycero-3-phosphoglycerol (n-C14:1) + ATP + Tetradecenoate (n-C14:1) -> AMP + Phosphatidylglycerol (ditetradec-7-enoyl, n-C14:1) + Diphosphate  (cytosol)

71. Lysophospholipase L2 (2-acylglycerophosphoglycerol, n-C16:0)
   2-Acyl-sn-glycero-3-phosphoglycerol (n-C16:0) + H2O -> Glycerophosphoglycerol + H+ + Hexadecanoate (n-C16:0)  (cytosol)
   Genes: WP_017192303.1

72. Lysophospholipase L2 (2-acylglycerophosphoglycerol, n-C16:1)
   2-Acyl-sn-glycero-3-phosphoglycerol (n-C16:1) + H2O -> Glycerophosphoglycerol + H+ + Hexadecenoate (n-C16:1)  (cytosol)
   Genes: WP_017192303.1

73. Lysophospholipase L2 (2-acylglycerophosphoglycerol, n-C18:0)
   2-Acyl-sn-glycero-3-phosphoglycerol (n-C18:0) + H2O -> Glycerophosphoglycerol + H+ + Octadecanoate (n-C18:0)  (cytosol)
   Genes: WP_017192303.1

74. Phosphatidate phosphatase (periplasmic, n-C14:1)
   H2O + 1,2-ditetradec-7-enoyl-sn-glycerol 3-phosphate -> 1,2-Diacyl-sn-glycerol (ditetradec-7-enoyl, n-C14:1) + Phosphate  (periplasm)

75. Phosphatidylglycerol phosphate phosphatase (periplasm, n-C14:0), EC 3.1.3.27
   H2O + Phosphatidylglycerophosphate (didodecanoyl, n-C12:0) -> Phosphatidylglycerol (didodecanoyl, n-C12:0) + Phosphate  (periplasm)

76. Phospholipase A1 (phosphatidylglycerol, n-C12:0) (periplasm)
   H2O + Phosphatidylglycerol (didodecanoyl, n-C12:0) -> 2-Acyl-sn-glycero-3-phosphoglycerol (n-C12:0) + Dodecanoate (n-C12:0) + H+  (periplasm)

77. Phosphatidylglycerol phosphate phosphatase (periplasm, n-C14:0)
   H2O + Phosphatidylglycerophosphate (ditetradecanoyl, n-C14:0) -> Phosphatidylglycerol (ditetradecanoyl, n-C14:0) + Phosphate  (periplasm)

78. Phospholipase A1 (phosphatidylglycerol, n-C14:0) (periplasm)
   H2O + Phosphatidylglycerol (ditetradecanoyl, n-C14:0) -> 2-Acyl-sn-glycero-3-phosphoglycerol (n-C14:0) + H+ + Tetradecanoate (n-C14:0)  (periplasm)

79. Phosphatidylglycerol phosphate phosphatase (periplasm, n-C14:1)
   H2O + Phosphatidylglycerophosphate (ditetradec-7-enoyl, n-C14:1) -> Phosphatidylglycerol (ditetradec-7-enoyl, n-C14:1) + Phosphate  (periplasm)

80. Phospholipase A1 (phosphatidylglycerol, n-C14:1) (periplasm)
   H2O + Phosphatidylglycerol (ditetradec-7-enoyl, n-C14:1) -> 2-Acyl-sn-glycero-3-phosphoglycerol (n-C14:1) + H+ + Tetradecenoate (n-C14:1)  (periplasm)

81. Phosphatidylglycerol phosphate phosphatase (periplasm, n-C16:0), EC 3.1.3.27
   H2O + Phosphatidylglycerophosphate (dihexadecanoyl, n-C16:0) -> Phosphatidylglycerol (dihexadecanoyl, n-C16:0) + Phosphate  (periplasm)

82. Phospholipase A1 (phosphatidylglycerol, n-C16:0) (periplasm)
   H2O + Phosphatidylglycerol (dihexadecanoyl, n-C16:0) -> 2-Acyl-sn-glycero-3-phosphoglycerol (n-C16:0) + H+ + Hexadecanoate (n-C16:0)  (periplasm)

83. Phosphatidylglycerol phosphate phosphatase (periplasm, n-C16:1), EC 3.1.3.27
   H2O + Phosphatidylglycerophosphate (dihexadec-9-enoyl, n-C16:1) -> Phosphatidylglycerol (dihexadec-9-enoyl, n-C16:1) + Phosphate  (periplasm)

84. Phospholipase A1 (phosphatidylglycerol, n-C16:1) (periplasm)
   H2O + Phosphatidylglycerol (dihexadec-9-enoyl, n-C16:1) -> 2-Acyl-sn-glycero-3-phosphoglycerol (n-C16:1) + H+ + Hexadecenoate (n-C16:1)  (periplasm)

85. Phosphatidylglycerol phosphate phosphatase (periplasm, n-C18:0), EC 3.1.3.27
   H2O + Phosphatidylglycerophosphate (dioctadecanoyl, n-C18:0) -> Phosphatidylglycerol (dioctadecanoyl, n-C18:0) + Phosphate  (periplasm)

86. Phospholipase A1 (phosphatidylglycerol, n-C18:0) (periplasm)
   H2O + Phosphatidylglycerol (dioctadecanoyl, n-C18:0) -> 2-Acyl-sn-glycero-3-phosphoglycerol (n-C18:0) + H+ + Octadecanoate (n-C18:0)  (periplasm)

87. Phosphatidylglycerol phosphate phosphatase (periplasm, n-C18:1), EC 3.1.3.27
   H2O + Phosphatidylglycerophosphate (dioctadec-11-enoyl, n-C18:1) -> Phosphatidylglycerol (dioctadec-11-enoyl, n-C18:1) + Phosphate  (periplasm)

88. Cardiolipin synthase (periplasmic, n-C18:1)
   2 Phosphatidylglycerol (dioctadec-11-enoyl, n-C18:1) <-> Cardiolipin (tetraoctadec-11-enoyl, n-C18:1) + Glycerol  (periplasm)

89. Cardiolipin hydrolase (periplasm, n-C18:1)
   Cardiolipin (tetraoctadec-11-enoyl, n-C18:1) + H2O -> H+ + 1,2-dioctadec-11-enoyl-sn-glycerol 3-phosphate + Phosphatidylglycerol (dioctadec-11-enoyl, n-C18:1)  (periplasm)

90. Phospholipase A1 (phosphatidate, n-C18:1) (periplasm)
   H2O + 1,2-dioctadec-11-enoyl-sn-glycerol 3-phosphate -> 2-octadec-11-enoyl-sn-glycerol 3-phosphate + Octadecenoate (n-C18:1)  (periplasm)

91. Phospholipase A1 (phosphatidate, n-C12:0) (periplasm), EC 3.1.1.32
   H2O + 1,2-didodecanoyl-sn-glycerol 3-phosphate -> 2-dodecanoyl-sn-glycerol 3-phosphate + Dodecanoate (n-C12:0)  (periplasm)

92. Phospholipase A1 (phosphatidate, n-C14:0) (periplasm), EC 3.1.1.32
   H2O + 1,2-ditetradecanoyl-sn-glycerol 3-phosphate -> 2-tetradecanoyl-sn-glycerol 3-phosphate + Tetradecanoate (n-C14:0)  (periplasm)

93. Phospholipase A1 (phosphatidate, n-C16:0) (periplasm), EC 3.1.1.32
   H2O + 1,2-dihexadecanoyl-sn-glycerol 3-phosphate -> 2-hexadecanoyl-sn-glycerol 3-phosphate + Hexadecanoate (n-C16:0)  (periplasm)

94. Phospholipase A1 (phosphatidate, n-C16:1) (periplasm)
   H2O + 1,2-dihexadec-9-enoyl-sn-glycerol 3-phosphate -> 2-hexadec-9-enoyl-sn-glycerol 3-phosphate + Hexadecenoate (n-C16:1)  (periplasm)

95. Phospholipase A1 (phosphatidate, n-C18:0) (periplasm), EC 3.1.1.32
   H2O + 1,2-dioctadecanoyl-sn-glycerol 3-phosphate -> 2-octadecanoyl-sn-glycerol 3-phosphate + Octadecanoate (n-C18:0)  (periplasm)

96. Phospholipase A1 (phosphatidylethanolamine, n-C12:0) (periplasm)
   H2O + Phosphatidylethanolamine (didodecanoyl, n-C12:0) -> 2-Acyl-sn-glycero-3-phosphoethanolamine (n-C12:0) + Dodecanoate (n-C12:0) + H+  (periplasm)

97. Phospholipase A1 (phosphatidylethanolamine, n-C14:0) (periplasm)
   H2O + Phosphatidylethanolamine (ditetradecanoyl, n-C14:0) -> 2-Acyl-sn-glycero-3-phosphoethanolamine (n-C14:0) + H+ + Tetradecanoate (n-C14:0)  (periplasm)

98. Phospholipase A1 (phosphatidylethanolamine, n-C14:1) (periplasm)
   H2O + Phosphatidylethanolamine (ditetradec-7-enoyl, n-C14:1) -> 2-Acyl-sn-glycero-3-phosphoethanolamine (n-C14:1) + H+ + Tetradecenoate (n-C14:1)  (periplasm)

99. Phospholipase A1 (phosphatidylethanolamine, n-C16:0) (periplasm), EC 3.1.1.32
   H2O + Phosphatidylethanolamine (dihexadecanoyl, n-C16:0) -> 2-Acyl-sn-glycero-3-phosphoethanolamine (n-C16:0) + H+ + Hexadecanoate (n-C16:0)  (periplasm)

100. Phospholipase A1 (phosphatidylethanolamine, n-C16:1) (periplasm)
   H2O + Phosphatidylethanolamine (dihexadec-9enoyl, n-C16:1) -> 2-Acyl-sn-glycero-3-phosphoethanolamine (n-C16:1) + H+ + Hexadecenoate (n-C16:1)  (periplasm)

101. Phospholipase A1 (phosphatidylethanolamine, n-C18:0) (periplasm), EC 3.1.1.32
   H2O + Phosphatidylethanolamine (dioctadecanoyl, n-C18:0) -> 2-Acyl-sn-glycero-3-phosphoethanolamine (n-C18:0) + H+ + Octadecanoate (n-C18:0)  (periplasm)

102. Phospholipase A1 (phosphatidylethanolamine, n-C18:1) (periplasm)
   H2O + Phosphatidylethanolamine (dioctadec-11-enoyl, n-C18:1) -> 2-Acyl-sn-glycero-3-phosphoethanolamine (n-C18:1) + H+ + Octadecenoate (n-C18:1)  (periplasm)

Genes: WP_017192085.1, WP_017192269.1, WP_017192170.1, WP_017192336.1, WP_017192406.1, WP_017192303.1, WP_017192278.1, WP_017192206.1

Subsystem: Glycerophospholipid metabolism